Organism: Rhodobiaceae bacterium SMS8, genome GCA_003330885.1 (Alphaproteobacteria); 2 of 3 orthologous groups of one pathway present.

- LipA, Lipoate synthase (COG0320; EC 2.8.1.8): RHODOSMS8_00934 (AWZ00484.1, 325 aa)
- LipB, Lipoate-protein ligase B (COG0321; EC 2.3.1.181): RHODOSMS8_01381 (AWZ00921.1, 227 aa)
Not found in this genome: LplA (COG0095)

Pathway or system: Lipoate biosynthesis.
